One subsystem of Gut microbiome atlas model msp_0514, a genome-scale metabolic model of unclassified Lachnospiraceae (metagenomic species pangenome msp_0514): 8 reactions.
The model file names no subsystems; reactions are grouped by the subsystem or pathway that their identifiers have in BiGG, VMH, KEGG or MetaCyc, so a group may be only a fragment of its pathway.

1. UDP-N-acetylmuramoyl-L-alanyl-D-glutamyl-L-lysine:alanyl-D-alanine, EC 6.3.2.10
   ATP + Ala-Ala + UDP-N-acetylmuramoyl-L-alanyl-D-glutamyl-L-lysine => ADP + Phosphate + H+ + UDP-N-acetylmuramoyl-L-alanyl-D-glutamyl-L-lysyl-D-alanyl-D-alanine  (cytosol)

2. UDP-N-acetylmuramoyl-L-alanyl-D-glutamyl-L-lysine:alanyl-D-alanine, EC 6.3.2.10
   ATP + Ala-Ala + UDP-N-acetylmuramoyl-L-alanyl-gamma-D-glutamyl-L-lysine => ADP + Phosphate + H+ + UDPMurAc(oyl-L-Ala-D-gamma-Glu-L-Lys-D-Ala-D-Ala)  (cytosol)

3. UDPMurAc(oyl-L-Ala-D-gamma-Glu-L-Lys-D-Ala-D-Ala):undecaprenyl-, EC 2.7.8.13
   Undecaprenylphosphate + UDPMurAc(oyl-L-Ala-D-gamma-Glu-L-Lys-D-Ala-D-Ala) <=> UMP + MurAc(oyl-L-Ala-D-gamma-Glu-L-Lys-D-Ala-D-Ala)-diphospho- undecaprenol  (cytosol)

4. UDPMurAc(oyl-L-Ala-D-gamma-Glu-L-Lys-D-Ala-D-Ala):undecaprenyl-, EC 2.7.8.13
   Undecaprenylphosphate + UDP-N-acetylmuramoyl-L-alanyl-D-glutamyl-6-carboxy-L-lysyl-D-alanyl- D-alanine <=> UMP + Undecaprenyl-diphospho-N-acetylmuramoyl-L-alanyl-D-glutamyl-meso-2-6-diaminopimeloyl-D-alanyl-D-alanine  (cytosol)

5. UDP-N-acetylglucosamine-N-acetylmuramyl-(pentapeptide)pyrophosphoryl-undecaprenol N-acetylglucosamine transferase, EC 2.4.1.227
   UDP-N-acetylglucosamine + Undecaprenyl-diphospho-N-acetylmuramoyl-L-alanyl-D-glutamyl-meso-2-6-diaminopimeloyl-D-alanyl-D-alanine <=> UDP + Undecaprenyl-diphospho-N-acetylmuramoyl--N-acetylglucosamine-L-ala-D-glu-meso-2-6-diaminopimeloyl-D-ala-D-ala  (cytosol)

6. UDP-N-acetylglucosamine-N-acetylmuramyl-(pentapeptide)pyrophosphoryl-undecaprenol N-acetylglucosamine transferase, EC 2.4.1.227
   UDP-N-acetylglucosamine + MurAc(oyl-L-Ala-D-gamma-Glu-L-Lys-D-Ala-D-Ala)-diphospho- undecaprenol <=> UDP + Undecaprenyl-diphospho-N-acetylmuramoyl-(N-acetylglucosamine)-L-alanyl-gamma-D-glutamyl-L-lysyl-D-alanyl-D-alanine  (cytosol)

7. Undecaprenyl-diphospho-N-acetylmuramoyl-(N-acetylglucosamine)-, EC 6.3.1.2
   ATP + NH3 + Undecaprenyl-diphospho-N-acetylmuramoyl-(N-acetylglucosamine)-L-alanyl-gamma-D-glutamyl-L-lysyl-D-alanyl-D-alanine => ADP + Phosphate + H+ + Undecaprenyl-diphospho-N-acetylmuramoyl-(N-acetylglucosamine)-L-alanyl-D-isoglutaminyl-L-lysyl-D-alanyl-D-alanine  (cytosol)

8. Undecaprenyl-diphosphate phosphohydrolase, EC 3.6.1.27
   H2O + Bactoprenyl diphosphate => Phosphate + H+ + Undecaprenylphosphate  (cytosol)

Subsystem: Peptidoglycan biosynthesis